EMBL GEMs Amycolatopsis benzoatilytica AK 16 65: NAD Metabolism
Organism: Amycolatopsis benzoatilytica AK 16 65
3 reactions and 2 genes.
The model file names no subsystems; reactions are grouped by the subsystem or pathway that their identifiers have in BiGG, VMH, KEGG or MetaCyc, so a group may be only a fragment of its pathway.

1. Nicotinate-mononucleotide adenylyltransferase, EC 6.3.5.1
   ATP + Deamino-NAD+ + L-Glutamine + H2O => AMP + L-Glutamate + H+ + NAD+ + Diphosphate  (cytosol)
   Genes: WP_020662328.1

2. NMN synthetase, EC 2.4.2.12
   H+ + Nicotinamide + 5-Phospho-alpha-D-ribose 1-diphosphate => NMN + Diphosphate  (cytosol)
   Genes: WP_020661400.1

3. Nicotinamide ribonucleotide phosphohydrolase, EC 3.1.3.5
   H2O + NMN => Phosphate + N Ribosylnicotinamide C11H15N2O5  (cytosol)

Genes: WP_020662328.1, WP_020661400.1